GMP biosynthesis in Clostridium fungisolvens

Class: Purine metabolism. Proteins placed by automatic annotation (unreviewed entries).

Sub-pathway: GMP from XMP (L-Gln route)
Step 1 of 1: GMP synthase (glutamine-hydrolyzing) (EC 6.3.5.2). Genes: guaA (bsdtw1_03716, A0A6V8SK01)
  XMP + L-glutamine + ATP + H2O = GMP + L-glutamate + AMP + diphosphate + 2 H(+) [RHEA:11680]
